# Nutrient uptake > nitrogen assimilation > nitrate uptake system

Organism: Solanum tuberosum
Source: MapMan bin assignment (PLAZA 5.0)

Nutrient uptake > nitrogen assimilation > nitrate uptake system > nitrate transceptor (NRT1.1) (3):
LOC102596643, LOC102603215, LOC102606337

Nutrient uptake > nitrogen assimilation > nitrate uptake system > signalling factor (NRG2) (1):
LOC102598946

Nutrient uptake > nitrogen assimilation > nitrate uptake system > transcriptional repressor (NIGT) (1):
- PGSC0003DMG400000828

Nutrient uptake > nitrogen assimilation > nitrate uptake system > nitrate-CPK-NLP signalling network (3):
LOC102581207, LOC102591452, LOC102601351

Nutrient uptake > nitrogen assimilation > nitrate uptake system > nitrate transporter (NRT2) (9):
LOC102579354 LOC102581584 LOC102584553 LOC102586376 LOC102590802 LOC102596700 PGSC0003DMG400019675 PGSC0003DMG401011998 PGSC0003DMG402011998

Nutrient uptake > nitrogen assimilation > nitrate uptake system > regulatory factor (NRT3) (1):
LOC102587134

Identifier: 25.1.2
Parent bin: Nutrient uptake > nitrogen assimilation
Child terms with annotated genes: Nutrient uptake > nitrogen assimilation > nitrate uptake system > nitrate transceptor (NRT1.1) (3); Nutrient uptake > nitrogen assimilation > nitrate uptake system > signalling factor (NRG2) (1); Nutrient uptake > nitrogen assimilation > nitrate uptake system > transcriptional repressor (NIGT) (1); Nutrient uptake > nitrogen assimilation > nitrate uptake system > nitrate-CPK-NLP signalling network (3); Nutrient uptake > nitrogen assimilation > nitrate uptake system > nitrate transporter (NRT2) (9); Nutrient uptake > nitrogen assimilation > nitrate uptake system > regulatory factor (NRT3) (1)
